Organism: Flavobacterium cupreum. Proteins placed by automatic annotation (unreviewed entries).

Sub-pathway: chorismate from D-erythrose 4-phosphate and phosphoenolpyruvate
Step 3 of 7: 3-dehydroquinate dehydratase (EC 4.2.1.10). Genes: aroQ (D0817_18765, A0A434A3V3)
  3-dehydroquinate = 3-dehydroshikimate + H2O [RHEA:21096]
Step 5 of 7: shikimate kinase (EC 2.7.1.71). Genes: aroK (D0817_18380, A0A434A3A0)
  shikimate + ATP = 3-phosphoshikimate + ADP + H(+) [RHEA:13121]
Step 6 of 7: 3-phosphoshikimate 1-carboxyvinyltransferase (EC 2.5.1.19). Genes: aroA (D0817_22005, A0A434A1K2)
  3-phosphoshikimate + phosphoenolpyruvate = 5-O-(1-carboxyvinyl)-3-phosphoshikimate + phosphate [RHEA:21256]
Step 7 of 7: chorismate synthase (EC 4.2.3.5). Genes: aroC (D0817_12825, A0A434A6M7)
  5-O-(1-carboxyvinyl)-3-phosphoshikimate = chorismate + phosphate [RHEA:21020]

Pathway: chorismate biosynthesis (metabolic intermediate biosynthesis) in Flavobacterium cupreum.
